Menaquinone biosynthesis in Desmospora activa DSM 45169

Class: Quinol/quinone metabolism. Proteins placed by automatic annotation (unreviewed entries).

Sub-pathway: menaquinol from 1,4-dihydroxy-2-naphthoate
Step 1 of 2: 1,4-dihydroxy-2-naphthoate polyprenyltransferase (EC 2.5.1.74). Genes: menA (C8J48_0393, A0A2T4Z7G6)
  an all-trans-polyprenyl diphosphate + 1,4-dihydroxy-2-naphthoate + H(+) = a 2-demethylmenaquinol + CO2 + diphosphate [RHEA:26478]
Step 2 of 2: demethylmenaquinone methyltransferase (EC 2.1.1.163). Genes: menG (C8J48_1267, A0A2T4Z9V9)
  a 2-demethylmenaquinol + S-adenosyl-L-methionine = a menaquinol + S-adenosyl-L-homocysteine + H(+) [RHEA:42640]

Not placed at a step:
Member: o-succinylbenzoate synthase (EC 4.2.1.113). Genes: menC (C8J48_0411, A0A2T4Z7I2)
  (1R,6R)-6-hydroxy-2-succinyl-cyclohexa-2,4-diene-1-carboxylate = 2-succinylbenzoate + H2O [RHEA:10196]
Member: o-succinylbenzoate--CoA ligase (EC 6.2.1.26). Genes: menE (C8J48_0410, A0A2T4Z7H7)
  2-succinylbenzoate + ATP + CoA = 2-succinylbenzoyl-CoA + AMP + diphosphate [RHEA:17009]
Member: 2-succinyl-5-enolpyruvyl-6-hydroxy-3-cyclohexene-1-carboxylic-acid synthase (EC 2.2.1.9). Genes: menD (C8J48_0395, A0A2T4Z7G9)
  isochorismate + 2-oxoglutarate + H(+) = 5-enolpyruvoyl-6-hydroxy-2-succinyl-cyclohex-3-ene-1-carboxylate + CO2 [RHEA:25593]
Member: 2-succinyl-6-hydroxy-2,4-cyclohexadiene-1-carboxylate synthase (EC 4.2.99.20). Genes: menH (C8J48_0396, A0A2T4Z7H9)
  5-enolpyruvoyl-6-hydroxy-2-succinyl-cyclohex-3-ene-1-carboxylate = (1R,6R)-6-hydroxy-2-succinyl-cyclohexa-2,4-diene-1-carboxylate + pyruvate [RHEA:25597]
Member: 1,4-dihydroxy-2-naphthoyl-CoA synthase (EC 4.1.3.36). Genes: menB (C8J48_0397, A0A2T4Z7H2)
  2-succinylbenzoyl-CoA + H(+) = 1,4-dihydroxy-2-naphthoyl-CoA + H2O [RHEA:26562]
